L-proline biosynthesis in Thiomicrospira aerophila AL3

Class: Amino-acid biosynthesis. Proteins placed by automatic annotation (unreviewed entries).

Sub-pathway: L-glutamate 5-semialdehyde from L-glutamate
Step 1 of 2: glutamate 5-kinase (EC 2.7.2.11). Genes: proB (THIAE_01025, W0DPI7)
  L-glutamate + ATP = L-glutamyl 5-phosphate + ADP [RHEA:14877]
Step 2 of 2: glutamate-5-semialdehyde dehydrogenase (EC 1.2.1.41). Genes: proA (THIAE_08840, W0DYB1)
  L-glutamate 5-semialdehyde + phosphate + NADP(+) = L-glutamyl 5-phosphate + NADPH + H(+) [RHEA:19541]

Sub-pathway: L-proline from L-glutamate 5-semialdehyde
Step 1 of 1: pyrroline-5-carboxylate reductase (EC 1.5.1.2). Genes: proC (THIAE_01860, W0DUN7)
  L-proline + NAD(+) = (S)-1-pyrroline-5-carboxylate + NADH + 2 H(+) [RHEA:14105]
  L-proline + NADP(+) = (S)-1-pyrroline-5-carboxylate + NADPH + 2 H(+) [RHEA:14109]
